Fatty Acid Oxidation (Myristate) (PW380625)

Organism: Neisseria subflava NJ9703
Category: Metabolic
Propagated by homology from PW001021

Description
Fatty acid oxidation is also known as beta-oxidation. Fatty acids are an important energy source because they are anhydrous and can be reduced. Fatty acids are good sources of energy as they yield more energy than carbohydrates. The fatty acid oxidation pathway degrades fatty acids into acetyl-CoA under anaerobic and aerobic conditions. Enzymes of this pathway can process short and long chain fatty acids. The first step in the pathway is the conversion of acyl-CoA to enoyl-CoA. The pathway continues in a cycle, each turn removing two carbon atoms from the input acyl-CoA to produce acetyl-CoA. Each turn also produces NADH.

Reactions among these elements
1. Tetradecanoyl-CoA  + Hydrogen Ion + an oxidized electron-transfer flavoprotein  => Reduced electron-transfer flavoprotein + (2E)-Tetradecenoyl-CoA

Proteins
Transporter; Long-chain-fatty-acid--CoA ligase

Genes in the diagram
fnt, NEISUBOT_05319, NEISUBOT_04445, mreB, NEISUBOT_05111

Compounds and other labels in the diagram
(2E)-Tetradecenoyl-CoA; 3-Hydroxytetradecanoyl-CoA; 3-Oxotetradecanoyl-CoA; Acetyl-CoA; Adenosine monophosphate; Adenosine triphosphate; an oxidized electron-transfer flavoprotein ; Coenzyme A; Fatty acid; Hydrogen Ion; Lauroyl-CoA; Myristic acid; NAD; NADH; Protein; Reduced electron-transfer flavoprotein; Tetradecanoyl-CoA ; Water